UMP biosynthesis via de novo pathway in Planococcus halocryophilus

Class: Pyrimidine metabolism. Proteins placed by automatic annotation (unreviewed entries).

Sub-pathway: (S)-dihydroorotate from bicarbonate
Step 1 of 3: carbamoyl-phosphate synthase (glutamine-hydrolyzing) (EC 6.3.5.5); glutaminase (EC 3.5.1.2). Genes: carA (BBI08_07015, A0A1C7DPT1), carA (BBI08_12805, A0A1C7DTU2)
  hydrogencarbonate + L-glutamine + 2 ATP + H2O = carbamoyl phosphate + L-glutamate + 2 ADP + phosphate + 2 H(+) [RHEA:18633]
  L-glutamine + H2O = L-glutamate + NH4(+) [RHEA:15889]
Step 1 of 3: carbamoyl-phosphate synthase (glutamine-hydrolyzing) (EC 6.3.5.5); carbamoyl-phosphate synthase (ammonia) (EC 6.3.4.16). Genes: carB (BBI08_07010, A0A1C7DQJ5)
  hydrogencarbonate + L-glutamine + 2 ATP + H2O = carbamoyl phosphate + L-glutamate + 2 ADP + phosphate + 2 H(+) [RHEA:18633]
  hydrogencarbonate + NH4(+) + 2 ATP = carbamoyl phosphate + 2 ADP + phosphate + 2 H(+) [RHEA:18029]
Step 2 of 3: aspartate carbamoyltransferase (EC 2.1.3.2). Genes: pyrB (BBI08_07025, A0A1C7DPR6)
  carbamoyl phosphate + L-aspartate = N-carbamoyl-L-aspartate + phosphate + H(+) [RHEA:20013]
Step 3 of 3: dihydroorotase (EC 3.5.2.3). Genes: pyrC (BBI08_07020, A0A1C7DVP4)
  (S)-dihydroorotate + H2O = N-carbamoyl-L-aspartate + H(+) [RHEA:24296]

Sub-pathway: orotate from (S)-dihydroorotate (NAD(+) route)
Step 1 of 1: dihydroorotate dehydrogenase (NAD(+)) (EC 1.3.1.14). Genes: pyrD (BBI08_07000, A0A1C7DQ25)
  (S)-dihydroorotate + NAD(+) = orotate + NADH + H(+) [RHEA:13513]
  (S)-dihydroorotate + A = orotate + AH2 [RHEA:18073]

Sub-pathway: UMP from orotate
Step 1 of 2: orotate phosphoribosyltransferase (EC 2.4.2.10). Genes: pyrE (BBI08_06990, A0A1C7DQC8)
  orotidine 5'-phosphate + diphosphate = orotate + 5-phospho-alpha-D-ribose 1-diphosphate [RHEA:10380]
Step 2 of 2: orotidine-5'-phosphate decarboxylase (EC 4.1.1.23). Genes: pyrF (BBI08_06995, A0A1C7DQ65)
  orotidine 5'-phosphate + H(+) = UMP + CO2 [RHEA:11596]

Not placed at a step:
Other members. Genes: pyrK (BBI08_07005, A0A1C7DQB6)
